Organism: Panicum hallii ("FIL2")

Inferred computationally, by protein orthology, from the curated rice pathway; names of forms and residue numbers follow that pathway's proteins.

Steps in order, forming a cycle whose starting point here is arbitrary:

Step 1. oxaloacetate + acetyl-CoA + H2O => citrate + CoA-SH
Reaction: OA + Ac-CoA + H2O => CIT + CoA-SH
Compartment: mitochondrial matrix
Catalysed by: GQ55_1G069400, obsolete citrate (Si)-synthase activity (EC 2.3.3.1)
Where:
  OA = oxaloacetate(2-)
  Ac-CoA = acetyl-CoA(4-)
  CIT = citrate(3-)
  CoA-SH = coenzyme A(4-)
Follows, from another pathway: pyruvate + CoA-SH + NAD+ => acetyl-CoA + CO2 + NADH + H+
Leads to: step 2

Step 2. citrate <=> isocitrate
Reaction: CIT => ISCIT
Compartment: mitochondrial matrix
Catalysed by: ACO, aconitate hydratase activity (EC 4.2.1.3)
Where:
  ISCIT = D-threo-isocitrate(3-)
  ACO = any of GQ55_6G057400, GQ55_9G622700
Leads to: step 3

Step 3. isocitrate + NAD+ => 2-oxoglutarate + CO2 + NADH + H+
Reaction: ISCIT + NAD+ => 2OG + CO2 + NADH + H+
Compartment: mitochondrial matrix
Catalysed by: IDH (NAD) complex, isocitrate dehydrogenase (NAD+) activity (EC 1.1.1.41)
Where:
  2OG = 2-oxoglutarate(2-)
  IDH (NAD) complex = complex of Isocitrate dehydrogenase (NAD) regulatory subunit, GQ55_5G414500
  Isocitrate dehydrogenase (NAD) regulatory subunit = any of GQ55_1G284900, GQ55_7G182700
Leads to: step 4

Step 4. 2-oxoglutarate + coA-SH + NAD+ => succinyl-CoA + CO2 + NADH + H+
Reaction: 2OG + CoA-SH + NAD+ => SUCC-CoA + CO2 + NADH + H+
Compartment: mitochondrial matrix
Catalysed by: OGDH complex, obsolete oxoglutarate dehydrogenase (NAD+) activity (EC 1.2.1.105)
Where:
  SUCC-CoA = succinyl-CoA(5-)
  OGDH complex = complex of GQ55_2G487500, GQ55_7G119500, LPDE3-1 (LOC_OS01G22520.1) (GQ55_5G383900)
Leads to: step 5

Step 5. succinyl-CoA + ADP + orthophosphate => succinate + ATP + CoA-SH
Reaction: SUCC-CoA + ADP + Pi => SUCCA + ATP + CoA-SH
Compartment: mitochondrial matrix
Catalysed by: SCS dimer, succinate-CoA ligase (ADP-forming) activity (EC 6.2.1.5)
Where:
  SUCCA = succinate(2-)
  SCS dimer = complex of GQ55_2G411100, GQ55_1G304900
Leads to: step 6

Step 6. succinate + ubiquinone => fumarate + ubiquinol
Reaction: SUCCA [mitochondrial matrix] + CoQ [mitochondrial inner membrane] => FUMA [mitochondrial matrix] + QH2 [mitochondrial inner membrane]
Catalysed by: SDH complex [mitochondrial inner membrane], succinate dehydrogenase (quinone) activity (EC 1.3.5.1)
Where:
  CoQ = coenzyme Q10
  FUMA = fumarate(2-)
  QH2 = ubiquinol
  SDH complex = complex of GQ55_6G011000, SDH2 subunits, GQ55_7G027300, Ghost homologue of SDH4 (LOC_Os01g70980)
  SDH2 subunits = any of GQ55_6G018800, GQ55_2G237400
Leads to: step 7

Step 7. fumarate + H2O <=> malate
Reaction: FUMA + H2O => MAL
Compartment: mitochondrial matrix
Catalysed by: GQ55_9G483800, fumarate hydratase activity (EC 4.2.1.2)
Where:
  MAL = (S)-malate(2-)
Leads to: step 8, step 9

Step 8. malate + NAD+ <=> oxaloacetate + NADH + H+
Reaction: MAL + NAD+ => OA + NADH + H+
Compartment: mitochondrial matrix
Catalysed by: Homologues of MDH2 (LOC_OS05G49880.1), L-malate dehydrogenase (NAD+) activity (EC 1.1.1.37)
Where:
  Homologues of MDH2 (LOC_OS05G49880.1) = any of GQ55_3G162100, GQ55_3G162000
Leads to: step 1

Step 9. MAL [mitochondrial matrix]->PYR [mitochondrial matrix]
Reaction: MAL + NAD+ => PYR + NADH + H+ + CO2
Compartment: mitochondrial matrix
Catalysed by: Malate dehydrogenase (decarboxylating), malate dehydrogenase (decarboxylating) (NAD+) activity (EC 1.1.1.39)
Where:
  PYR = pyruvate
  Malate dehydrogenase (decarboxylating) = any of GQ55_9G192600, GQ55_2G369100

Participating genes (20): GQ55_1G069400, GQ55_1G284900, GQ55_1G304900, GQ55_2G237400, GQ55_2G369100, GQ55_2G411100, GQ55_2G487500, GQ55_3G162000, GQ55_3G162100, GQ55_5G383900, GQ55_5G414500, GQ55_6G011000, GQ55_6G018800, GQ55_6G057400, GQ55_7G027300, GQ55_7G119500, GQ55_7G182700, GQ55_9G192600, GQ55_9G483800, GQ55_9G622700

Name of the pathway: TCA cycle (plant)
Plant Reactome R-PHA-1119533; GO: tricarboxylic acid cycle (GO:0006099)

Parent pathway: Generation of precursor metabolites and energy